# RNA processing > RNA modification > tRNA maturation > A-to-I RNA editing > TAD2-TAD3 tRNA adenosine deaminase complex

Organism: Arabidopsis thaliana
Source: MapMan bin assignment (MapMan store resource 532)

RNA processing > RNA modification > tRNA maturation > A-to-I RNA editing > TAD2-TAD3 tRNA adenosine deaminase complex > component TAD2 (1):
emb2191

RNA processing > RNA modification > tRNA maturation > A-to-I RNA editing > TAD2-TAD3 tRNA adenosine deaminase complex > component TAD3 (1):
EMB2820

Identifier: 16.2.4.10.2
Parent bin: RNA processing > RNA modification > tRNA maturation > A-to-I RNA editing
Child terms with annotated genes: RNA processing > RNA modification > tRNA maturation > A-to-I RNA editing > TAD2-TAD3 tRNA adenosine deaminase complex > component TAD2 (1); RNA processing > RNA modification > tRNA maturation > A-to-I RNA editing > TAD2-TAD3 tRNA adenosine deaminase complex > component TAD3 (1)
